Protein neddylation in Nycticryphes semicollaris

Class: Protein modification. Proteins placed by automatic annotation (unreviewed entries).

Other members. Genes: Uba3 (NYCSEM_R03684, A0A7L1HIE1), Nae1 (NYCSEM_R01966, A0A7L1HIT1)
